A KEGG organism pathway
Organism: Sphingopyxis indica (Prokaryotes > Bacteria > Alphaproteobacteria > Sphingopyxis)
The steps and any description are KEGG's general ones. This genome's genes are matched to them by orthology.
Only part of this genome's gene assignments is listed here.

Reaction sequence 1 (genes listed for only part of it)
(1) Geranylgeranyl diphosphate => Prephytoene diphosphate. 2 Geranylgeranyl diphosphate <=> Diphosphate + Prephytoene diphosphate (R02065, EC 2.5.1.32). Catalysed by 15-cis-phytoene synthase: KNJ79_03015.
(2) Prephytoene diphosphate => 15-cis-Phytoene. Prephytoene diphosphate <=> Diphosphate + 15-cis-Phytoene (R04218, EC 2.5.1.32). Catalysed by 15-cis-phytoene synthase: KNJ79_03015.
(3) 15-cis-Phytoene => 15,9'-dicis-Phytofluene. Reaction R09653.
(4) 15,9'-dicis-Phytofluene => 9,15,9'-tricis-zeta-Carotene. Reaction R09654.
(5) 9,15,9'-tricis-zeta-Carotene => 9,9'-dicis-zeta-Carotene. Reaction R09655.
(6) 9,9'-dicis-zeta-Carotene => 7,9,9'-tricis-Neurosporene. Reaction R09656.
(7) 7,9,9'-tricis-Neurosporene => 7,9,7',9'-tetracis-Lycopene. Reaction R09658.
(8) 7,9,7',9'-tetracis-Lycopene => Lycopene. Reaction R07512.
(9) From the product of step 2: 15-cis-Phytoene => all-trans-Phytofluene. 15-cis-Phytoene + Acceptor <=> all-trans-Phytofluene + Reduced acceptor (R09692, EC 1.3.99.28, 1.3.99.29, 1.3.99.31). Catalysed by phytoene desaturase: KNJ79_03005.
(10) all-trans-Phytofluene => all-trans-zeta-Carotene. all-trans-Phytofluene + Acceptor <=> all-trans-zeta-Carotene + Reduced acceptor (R04787, EC 1.3.99.28, 1.3.99.29, 1.3.99.31). Catalysed by phytoene desaturase: KNJ79_03005.
(11) all-trans-zeta-Carotene => all-trans-Neurosporene. all-trans-zeta-Carotene + Reduced acceptor + Oxygen <=> all-trans-Neurosporene + 2 H2O + Acceptor (R04798, EC 1.3.99.26, 1.3.99.28, 1.3.99.31). Catalysed by phytoene desaturase: KNJ79_03005.
(12) all-trans-Neurosporene => Lycopene. all-trans-Neurosporene + Reduced acceptor + Oxygen <=> Lycopene + Acceptor + 2 H2O (R04800, EC 1.3.99.26, 1.3.99.31). Catalysed by phytoene desaturase: KNJ79_03005.

Reaction sequence 2
(1) Lycopene <=> gamma-Carotene (R05341, EC 5.5.1.19). Catalysed by lycopene beta-cyclase: crtY (KNJ79_03000).
(2) gamma-Carotene <=> beta-Carotene (R03824, EC 5.5.1.19). Catalysed by lycopene beta-cyclase: crtY.
(3) beta-Carotene => beta-Cryptoxanthin. beta-Carotene + 2 Reduced ferredoxin + H+ + Oxygen <=> beta-Cryptoxanthin + 2 Oxidized ferredoxin + H2O (R07558, EC 1.14.15.24). Catalysed by beta-carotene 3-hydroxylase: KNJ79_16995.
(4) beta-Cryptoxanthin => Zeaxanthin. beta-Cryptoxanthin + 2 Reduced ferredoxin + H+ + Oxygen <=> Zeaxanthin + 2 Oxidized ferredoxin + H2O (R07559, EC 1.14.15.24). Catalysed by beta-carotene 3-hydroxylase: KNJ79_16995.

Reaction sequence 3 (genes listed for only part of it)
(1) Lycopene => delta-Carotene. Reaction R06963.
(2) delta-Carotene <=> alpha-Carotene (R06962, EC 5.5.1.19). Catalysed by lycopene beta-cyclase: crtY.
(3) alpha-Carotene => Zeinoxanthin. alpha-Carotene + 2 Reduced ferredoxin + H+ + Oxygen <=> Zeinoxanthin + 2 Oxidized ferredoxin + H2O (R07530, EC 1.14.15.24). Catalysed by beta-carotene 3-hydroxylase: KNJ79_16995.
(4) Zeinoxanthin => Lutein. Reaction R07531.

Further reactions
  Canthaxanthin => Phoenicoxanthin. Canthaxanthin + 2 Reduced ferredoxin + H+ + Oxygen <=> Phoenicoxanthin + 2 Oxidized ferredoxin + H2O (R07568, EC 1.14.15.24). Catalysed by beta-carotene 3-hydroxylase: KNJ79_16995.
  Phoenicoxanthin => Astaxanthin. Phoenicoxanthin + 2 Reduced ferredoxin + H+ + Oxygen <=> Astaxanthin + 2 Oxidized ferredoxin + H2O (R07572, EC 1.14.15.24). Catalysed by beta-carotene 3-hydroxylase: KNJ79_16995.
  Prephytoene diphosphate => 15-cis-Phytoene. Prephytoene diphosphate <=> all-trans-Phytoene + Diphosphate (R07270, EC 2.5.1.32). Catalysed by 15-cis-phytoene synthase: KNJ79_03015.
  all-trans-Neurosporene <=> beta-Zeacarotene (R04801, EC 5.5.1.19). Catalysed by lycopene beta-cyclase: crtY.
  beta-Zeacarotene <=> 7,8-Dihydro-beta-carotene (R07856, EC 5.5.1.19). Catalysed by lycopene beta-cyclase: crtY.
  alpha-Cryptoxanthin => Lutein. alpha-Cryptoxanthin + 2 Reduced ferredoxin + H+ + Oxygen <=> Lutein + 2 Oxidized ferredoxin + H2O (R07851, EC 1.14.15.24). Catalysed by beta-carotene 3-hydroxylase: KNJ79_16995.
  Echinenone => 3'-Hydroxyechinenone. Echinenone + 2 Reduced ferredoxin + H+ + Oxygen <=> 3'-Hydroxyechinenone + 2 Oxidized ferredoxin + H2O (R07561, EC 1.14.15.24). Catalysed by beta-carotene 3-hydroxylase: KNJ79_16995.
  3'-Hydroxyechinenone => Adonixanthin. 3'-Hydroxyechinenone + 2 Reduced ferredoxin + H+ + Oxygen <=> Adonixanthin + 2 Oxidized ferredoxin + H2O (R07569, EC 1.14.15.24). Catalysed by beta-carotene 3-hydroxylase: KNJ79_16995.
  Echinenone => 3-Hydroxyechinenone. Echinenone + 2 Reduced ferredoxin + H+ + Oxygen <=> 3-Hydroxyechinenone + 2 Oxidized ferredoxin + H2O (R07562, EC 1.14.15.24). Catalysed by beta-carotene 3-hydroxylase: KNJ79_16995.
  3-Hydroxyechinenone => Adonixanthin. 3-Hydroxyechinenone + 2 Reduced ferredoxin + H+ + Oxygen <=> Adonixanthin + 2 Oxidized ferredoxin + H2O (R07570, EC 1.14.15.24). Catalysed by beta-carotene 3-hydroxylase: KNJ79_16995.

This pathway is Carotenoid biosynthesis - Sphingopyxis indica.
KEGG pathway sina00906
Class: Metabolism > Metabolism of terpenoids and polyketides

Modules complete in this genome
  Lycopene biosynthesis, geranylgeranyl-PP => lycopene (M00097)
  Zeaxanthin biosynthesis, lycopene => beta-carotene => zeaxanthin (M01045)
